Reactions with no subsystem in Paenibacillus popilliae ATCC 14706
Subsystem of EMBL GEMs Paenibacillus popilliae ATCC 14706, a genome-scale metabolic model of Paenibacillus popilliae ATCC 14706. It holds 11 reactions and 8 genes.

reaction | equation | compartment | EC | gene rule | PMID
Alcohol dehydrogenase (ethanol, NADP) | Acetaldehyde + H+ + NADPH → Ethanol + NADP+ | cytosol | 1.1.1.71 | WP_006286952.1 | -
NAD(P)H-flavin oxidoreductase | Reduced FMN + NADP+ → FMN + H+ + NADPH | cytosol | 1.5.1.39 | - | -
IMP cyclohydrolase | 5-Formamido-1-(5-phospho-D-ribosyl)imidazole-4-carboxamide → H2O + IMP | cytosol | 3.5.4.10 | WP_042229630.1 | -
Nicotinate phosphoribosyltransferase | Nicotinate D-ribonucleotide + Diphosphate ⇌ H+ + Nicotinate + 5-Phospho-alpha-D-ribose 1-diphosphate | cytosol | - | WP_042228688.1 | -
Phosphoglycerate kinase | 3-Phospho-D-glyceroyl phosphate + ADP ⇌ 3-Phospho-D-glycerate + ATP | cytosol | - | WP_006284510.1 | -
Phosphoglycerate mutase | 3-Phospho-D-glycerate ⇌ D-Glycerate 2-phosphate | cytosol | 5.4.2.12 | WP_006284512.1 or WP_006287763.1 | -
SCYSSL | 2 Reduced glutathione + S-Sulfo-L-cysteine ⇌ L-Cysteine + Oxidized glutathione + H+ + Sulfite | cytosol | - | - | -
Cysteine lyase (nadph) | L-Cysteine + H+ + NADPH → L-Alanine + Hydrogen sulfide + NADP+ | cytosol | - | WP_006288088.1 | -
Biomass reaction | 0.000215957 10-Formyltetrahydrofolate + 0.497466 L-Alanine + 0.000215957 S-Adenosyl-L-methionine + 0.286451 L-Arginine + 0.233442 L-Asparagine + 0.233442 L-Aspartate + 52.4155 ATP + 0.00504062 Calcium + 0.00504062 Chloride + 0.000557809 CoA + 9.68419e-05 Co2+ + 0.129292 CTP + 0.000686609 Cu2+ + 0.0886878 L-Cysteine + 0.0253397 DATP + 0.0261638 DCTP + 0.0261638 DGTP + 0.0253397 DTTP + 0.000215957 FAD + 0.00650293 Fe2+ + 0.00756142 Fe3+ + 0.254849 L-Glutamine + 0.254849 L-Glutamate + 0.59329 Glycine + 0.208303 GTP + 47.0666 H2O + 0.0917461 L-Histidine + 0.281354 L-Isoleucine + 0.189029 Potassium + 0.436303 L-Leucine + 0.332324 L-Lysine + 0.148832 L-Methionine + 0.00840103 Magnesium + 0.000215957 5,10-Methylenetetrahydrofolate + 0.000669178 Mn2+ + 9.68419e-05 Menaquinol 8 + 0.00177318 NAD+ + 0.000432883 NADP+ + 0.179414 L-Phenylalanine + 0.214074 L-Proline + 0.000215957 Pyridoxal 5'-phosphate + 0.000215957 Riboflavin + 0.208977 L-Serine + 0.004201 Sulfate + 0.000215957 5,6,7,8-Tetrahydrofolate + 0.000215957 Thiamine diphosphate + 0.245675 L-Threonine + 0.0550478 L-Tryptophan + 0.133541 L-Tyrosine + 0.0968419 Undecaprenyl-diphospho-N-acetylmuramoyl-(N-acetylglucosamine)-L-ala-D-glu-meso-2,6-diaminopimeloyl-D-ala-D-ala + 0.139553 UTP + 0.409798 L-Valine + 0.000330231 Zinc → 52.2462 ADP + 52.2462 H+ + 52.242 Phosphate + 0.749462 Diphosphate | cytosol | - | - | -
O succinylhomoserine lyase  L cysteine | L-Cysteine + O-Succinyl-L-homoserine → H+ + Succinate + L Cystathionine | cytosol | - | WP_006286203.1 | -
Cystathionine g lyase | H2O + L Cystathionine → 2-Oxobutanoate + L-Cysteine + Ammonium | cytosol | - | WP_006286203.1 | -

Genes: WP_006286952.1, WP_006288088.1, WP_006286203.1, WP_042229630.1, WP_042228688.1, WP_006284510.1, WP_006284512.1, WP_006287763.1